Cysteine biosynthesis in Dyella thiooxydans ATSB10

Genome GCF_001641285.1 (Gammaproteobacteria); 7 of 8 orthologous groups present.

- CysN, Sulfate adenylyltransferase large subunit (COG2895; EC 2.7.7.4): ATSB10_RS17470 (WP_063673995.1, 627 aa)
  sulfate + ATP + H(+) = adenosine 5'-phosphosulfate + diphosphate
- CysC, Adenylylsulfate kinase (COG0529; EC 2.7.1.25): ATSB10_RS17470 (WP_063673995.1, 627 aa)
  adenosine 5'-phosphosulfate + ATP = 3'-phosphoadenylyl sulfate + ADP + H(+)
- CysH, Phosphoadenylyl sulfate (PAPS) reductase (COG0175; EC 1.8.4.8): ATSB10_RS02940 (WP_063670357.1, 240 aa), ATSB10_RS15625 (WP_063674533.1, 306 aa), ATSB10_RS17465 (WP_063673994.1, 312 aa)
  [thioredoxin]-disulfide + sulfite + adenosine 3',5'-bisphosphate + 2 H(+) = [thioredoxin]-dithiol + 3'-phosphoadenylyl sulfate
- CysJ, Sulfite reductase alpha subunit (flavoprotein) (COG0369; EC 1.8.1.2): ATSB10_RS02930 (WP_063670355.1, 594 aa)
  hydrogen sulfide + 3 NADP(+) + 3 H2O = sulfite + 3 NADPH + 4 H(+)
- CysI, Sulfite reductase beta subunit (hemoprotein) (COG0155; EC 1.8.1.2): ATSB10_RS02935 (WP_063670356.1, 564 aa)
  hydrogen sulfide + 3 NADP(+) + 3 H2O = sulfite + 3 NADPH + 4 H(+)
- CysE, Serine acetyltransferase (COG1045; EC 2.3.1.30): ATSB10_RS17540 (WP_063674008.1, 210 aa)
  L-serine + acetyl-CoA = O-acetyl-L-serine + CoA
- CysK, Cysteine synthase (COG0031; EC 2.5.1.47): ATSB10_RS02955 (WP_063670360.1, 313 aa), ATSB10_RS13640 (WP_063673317.1, 367 aa), ATSB10_RS17630 (WP_063674022.1, 456 aa)
  O-acetyl-L-serine + hydrogen sulfide = L-cysteine + acetate
Not found in this genome: MET3 (COG2046)
